# Mannose type O-glycan biosynthesis - Leptodesmis sichuanensis
KEGG pathway lsc00515
Organism: Leptodesmis sichuanensis (Prokaryotes > Bacteria > Cyanobacteriota > Leptodesmis)
Genes are placed on KEGG's reference pathway by orthology. The organism may not use every step.
Class: Metabolism > Glycan biosynthesis and metabolism

[Reactions]
Dolichyl phosphate D-mannose + [Protein]-L-serine => (Man)1 (Ser/Thr)1. Dolichyl phosphate D-mannose + [Protein]-L-serine <=> Dolichyl phosphate + G13027 (R07620, EC 2.4.1.109). Catalysed by dolichyl-phosphate-mannose-protein mannosyltransferase: KIK02_22095.
